A KEGG organism pathway
Organism: Edwardsiella sp. LADL05-105 (Prokaryotes > Bacteria > Enterobacteria > Edwardsiella)
The steps and any description are KEGG's general ones. This genome's genes are matched to them by orthology.

Reaction sequence 1
1) Tetrahydrofolate <=> 5,10-Methylenetetrahydrofolate. 5,10-Methylenetetrahydrofolate + Glycine + H2O <=> Tetrahydrofolate + L-Serine (R00945, EC 2.1.2.1). Catalysed by glycine hydroxymethyltransferase: AAZ33_14995.
2) 5,10-Methylenetetrahydrofolate <=> 5,10-Methenyltetrahydrofolate. 5,10-Methylenetetrahydrofolate + NADP+ <=> 5,10-Methenyltetrahydrofolate + NADPH (R01220, EC 1.5.1.5). Catalysed by methylenetetrahydrofolate dehydrogenase (NADP+) / methenyltetrahydrofolate cyclohydrolase: folD (AAZ33_14230).
3) 5,10-Methenyltetrahydrofolate <=> 10-Formyltetrahydrofolate. 5,10-Methenyltetrahydrofolate + H2O <=> 10-Formyltetrahydrofolate + H+ (R01655, EC 3.5.4.9). Catalysed by methylenetetrahydrofolate dehydrogenase (NADP+) / methenyltetrahydrofolate cyclohydrolase: folD.
4) 10-Formyltetrahydrofolate <=> Tetrahydrofolate. Tetrahydrofolate + Formate + ATP <=> ADP + Orthophosphate + 10-Formyltetrahydrofolate (R00943, EC 6.3.4.3). Catalysed by formate--tetrahydrofolate ligase: AAZ33_08810.

Reaction sequence 2
1) L-Serine + L-Homocysteine => L-Cystathionine. L-Serine + L-Homocysteine <=> L-Cystathionine + H2O (R01290, EC 4.2.1.22). Catalysed by cystathionine beta-synthase: AAZ33_09855.
2) L-Cystathionine => L-Cysteine. L-Cystathionine + H2O <=> L-Cysteine + Ammonia + 2-Oxobutanoate (R01001, EC 4.4.1.1). Catalysed by cystathionine gamma-lyase: AAZ33_09860.

Further reactions
L-Methionine => S-Adenosyl-L-methionine. Orthophosphate + Diphosphate + S-Adenosyl-L-methionine <=> ATP + L-Methionine + H2O (R00177, EC 2.5.1.6). Catalysed by S-adenosylmethionine synthetase: metK (AAZ33_15725).
5-Methyltetrahydrofolate <=> Tetrahydrofolate. 5-Methyltetrahydrofolate + L-Homocysteine <=> Tetrahydrofolate + L-Methionine (R00946, EC 2.1.1.13). Catalysed by 5-methyltetrahydrofolate--homocysteine methyltransferase: metH (AAZ33_00940).
Tetrahydrofolate <=> 5,10-Methylenetetrahydrofolate. [Protein]-S8-aminomethyldihydrolipoyllysine + Tetrahydrofolate <=> Dihydrolipoylprotein + 5,10-Methylenetetrahydrofolate + Ammonia (R04125, EC 2.1.2.10). Catalysed by glycine cleavage system T protein (aminomethyltransferase): gcvT (AAZ33_15625).
5,10-Methylenetetrahydrofolate <=> Dihydrofolate. dUMP + 5,10-Methylenetetrahydrofolate <=> Dihydrofolate + dTMP (R02101, EC 2.1.1.45). Catalysed by thymidylate synthase: thyA (AAZ33_03325), AAZ33_05180.
Dihydrofolate <=> Tetrahydrofolate. Tetrahydrofolate + NAD+ <=> Dihydrofolate + NADH + H+ (R00936, EC 1.5.1.3). Catalysed by dihydrofolate reductase: folA (AAZ33_02825); dihydromonapterin reductase / dihydrofolate reductase: folM (AAZ33_09020).
Dihydrofolate <=> Tetrahydrofolate. Tetrahydrofolate + NADP+ <=> Dihydrofolate + NADPH + H+ (R00939, EC 1.5.1.3). Catalysed by dihydrofolate reductase: folA; dihydromonapterin reductase / dihydrofolate reductase: folM.
5,10-Methylenetetrahydrofolate => 5-Methyltetrahydrofolate. 5-Methyltetrahydrofolate + NAD+ <=> 5,10-Methylenetetrahydrofolate + NADH + H+ (R07168, EC 1.5.1.54). Catalysed by methylenetetrahydrofolate reductase (NADH): metF (AAZ33_18075).
5,10-Methenyltetrahydrofolate => Folinic acid. Folinic acid <=> 5,10-Methenyltetrahydrofolate + H2O (R02300, EC 2.1.2.10). Catalysed by glycine cleavage system T protein (aminomethyltransferase): gcvT.
Folinic acid => 5,10-Methenyltetrahydrofolate. ATP + Folinic acid + H+ <=> ADP + Orthophosphate + 5,10-Methenyltetrahydrofolate (R02301, EC 6.3.3.2). Catalysed by 5-formyltetrahydrofolate cyclo-ligase: AAZ33_15655.
5,10-Methenyltetrahydrofolate => Tetrahydrofolate. 5'-Phosphoribosylglycinamide + 5,10-Methenyltetrahydrofolate + H2O <=> 5'-Phosphoribosyl-N-formylglycinamide + Tetrahydrofolate (R04326, EC 2.1.2.2). Catalysed by phosphoribosylglycinamide formyltransferase 1: AAZ33_05170, purN (AAZ33_05625).
10-Formyltetrahydrofolate => Tetrahydrofolate. 10-Formyltetrahydrofolate + H2O <=> Formate + Tetrahydrofolate (R00944, EC 3.5.1.10). Catalysed by formyltetrahydrofolate deformylase: purU (AAZ33_07790).
10-Formyltetrahydrofolate <=> Tetrahydrofolate. 10-Formyltetrahydrofolate + 5'-Phosphoribosylglycinamide <=> Tetrahydrofolate + 5'-Phosphoribosyl-N-formylglycinamide (R04325, EC 2.1.2.2). Catalysed by phosphoribosylglycinamide formyltransferase 1: AAZ33_05170, purN.
10-Formyltetrahydrofolate <=> Tetrahydrofolate. 10-Formyltetrahydrofolate + 1-(5'-Phosphoribosyl)-5-amino-4-imidazolecarboxamide <=> Tetrahydrofolate + 1-(5'-Phosphoribosyl)-5-formamido-4-imidazolecarboxamide (R04560, EC 2.1.2.3). Catalysed by phosphoribosylaminoimidazolecarboxamide formyltransferase / IMP cyclohydrolase: purH (AAZ33_00835).
Folate => Tetrahydrofolate. Tetrahydrofolate + 2 NAD+ <=> Folate + 2 NADH + 2 H+ (R00937, EC 1.5.1.3). Catalysed by dihydrofolate reductase: folA.
Folate => Tetrahydrofolate. Tetrahydrofolate + 2 NADP+ <=> Folate + 2 NADPH + 2 H+ (R00940, EC 1.5.1.3). Catalysed by dihydrofolate reductase: folA.
Folate <=> Dihydrofolate. Dihydrofolate + NAD+ <=> Folate + NADH + H+ (R02235, EC 1.5.1.3). Catalysed by dihydrofolate reductase: folA.
Folate <=> Dihydrofolate. Dihydrofolate + NADP+ <=> Folate + NADPH + H+ (R02236, EC 1.5.1.3). Catalysed by dihydrofolate reductase: folA.

Other genes on the map
gcvP (AAZ33_15615): aminomethyl-transferring glycine dehydrogenase [K00281; EC 1.4.4.2]
lpdA (AAZ33_03140): dihydrolipoyl dehydrogenase [K00382; EC 1.8.1.4]
AAZ33_18040: dihydrolipoyl dehydrogenase [K00382; EC 1.8.1.4]
gcvH (AAZ33_15620): glycine cleavage system protein GcvH [K02437]

This pathway is One carbon pool by folate - Edwardsiella sp. LADL05-105.
KEGG pathway edl00670
Class: Metabolism > Metabolism of cofactors and vitamins

Modules complete in this genome
Tetrahydrofolate biosynthesis, GTP => THF (M00126)
C1-unit interconversion, prokaryotes (M00140)
Cysteine biosynthesis, homocysteine + serine => cysteine (M00338)
Glycine cleavage system (M00621)
